Organism: Tetradesmus obliquus. Proteins placed by automatic annotation (unreviewed entries).

Sub-pathway: L-glutamate 5-semialdehyde from L-glutamate
Step 2 of 2: glutamate-5-semialdehyde dehydrogenase (EC 1.2.1.41). Genes: BQ4739_LOCUS18760 (A0A383VIE2)
  L-glutamate 5-semialdehyde + phosphate + NADP(+) = L-glutamyl 5-phosphate + NADPH + H(+) [RHEA:19541]

Sub-pathway: L-glutamate 5-semialdehyde from L-ornithine
Step 1 of 1: ornithine aminotransferase (EC 2.6.1.13). Genes: BQ4739_LOCUS10662 (A0A383VZY2)
  a 2-oxocarboxylate + L-ornithine = L-glutamate 5-semialdehyde + an L-alpha-amino acid [RHEA:13877]

Sub-pathway: L-proline from L-glutamate 5-semialdehyde
Step 1 of 1: pyrroline-5-carboxylate reductase (EC 1.5.1.2). Genes: BQ4739_LOCUS2142 (A0A383V7T1)
  L-proline + NADP(+) = (S)-1-pyrroline-5-carboxylate + NADPH + 2 H(+) [RHEA:14109]
  L-proline + NAD(+) = (S)-1-pyrroline-5-carboxylate + NADH + 2 H(+) [RHEA:14105]

Pathway: L-proline biosynthesis (amino-acid biosynthesis) in Tetradesmus obliquus.
